L-tryptophan biosynthesis in Streptomyces angustmyceticus

Class: Amino-acid biosynthesis. Proteins placed by automatic annotation (unreviewed entries).

Sub-pathway: L-tryptophan from chorismate
Step 1 of 5: anthranilate synthase (EC 4.1.3.27). Genes: trpE (San01_68440, A0A5J4LS78)
  chorismate + L-glutamine = anthranilate + pyruvate + L-glutamate + H(+) [RHEA:21732]
Step 2 of 5: anthranilate phosphoribosyltransferase (EC 2.4.2.18). Genes: trpD (San01_34960, A0A5J4LHB4), trpD1 (San01_71040, A0A5J4LSX4)
  N-(5-phospho-beta-D-ribosyl)anthranilate + diphosphate = 5-phospho-alpha-D-ribose 1-diphosphate + anthranilate [RHEA:11768]
Step 3 of 5: phosphoribosylanthranilate isomerase (EC 5.3.1.24). Genes: trpF (San01_34930, A0A5J4LHI9)
  N-(5-phospho-beta-D-ribosyl)anthranilate = 1-(2-carboxyphenylamino)-1-deoxy-D-ribulose 5-phosphate [RHEA:21540]
Step 3 of 5: phosphoribosylanthranilate isomerase (EC 5.3.1.24); 1-(5-phosphoribosyl)-5-[(5-phosphoribosylamino)methylideneamino]imidazole-4-carboxamide isomerase (EC 5.3.1.16). Genes: priA_2 (San01_68570, A0A5J4LS18)
  N-(5-phospho-beta-D-ribosyl)anthranilate = 1-(2-carboxyphenylamino)-1-deoxy-D-ribulose 5-phosphate [RHEA:21540]
  1-(5-phospho-beta-D-ribosyl)-5-[(5-phospho-beta-D-ribosylamino)methylideneamino]imidazole-4-carboxamide = 5-[(5-phospho-1-deoxy-D-ribulos-1-ylimino)methylamino]-1-(5-phospho-beta-D-ribosyl)imidazole-4-carboxamide [RHEA:15469]
Step 4 of 5: indole-3-glycerol-phosphate synthase (EC 4.1.1.48). Genes: trpC (San01_34950, A0A5J4LJZ5), trpC1 (San01_68400, A0A5J4LQT7)
  1-(2-carboxyphenylamino)-1-deoxy-D-ribulose 5-phosphate + H(+) = (1S,2R)-1-C-(indol-3-yl)glycerol 3-phosphate + CO2 + H2O [RHEA:23476]
Step 5 of 5: tryptophan synthase (EC 4.2.1.20). Genes: trpB_2 (San01_68390, A0A5J4LQK2), trpA (San01_68380, A0A5J4LRT5)
  (1S,2R)-1-C-(indol-3-yl)glycerol 3-phosphate + L-serine = D-glyceraldehyde 3-phosphate + L-tryptophan + H2O [RHEA:10532]
